Organism: Chlamydomonas reinhardtii
Source: MapMan bin assignment (MapMan 3, JGI v5.5)

Arginine (6):
CHLRE_12g489700v5, CHLRE_06g278163v5, CHLRE_03g146187v5, CHLRE_09g416050v5, CHLRE_01g021251v5, CHLRE_16g694850v5

Proline (3):
- CHLRE_03g146527v5 (uncharacterized protein)
- CHLRE_17g705700v5 (uncharacterized protein)
- CHLRE_17g705850v5 (uncharacterized protein)

MapMan bin: amino acid metabolism > synthesis > glutamate family
Identifier: 13.1.2
Parent bin: amino acid metabolism > synthesis
Child terms with annotated genes: amino acid metabolism > synthesis > glutamate family > arginine (6); amino acid metabolism > synthesis > glutamate family > proline (3)
